Photosynthesis > photophosphorylation > linear electron flow > ferredoxin electron carrier activities > NADP-reduction-targeted ferredoxin (Fd)
Gossypium hirsutum, MapMan bin assignment (PLAZA 5.0)

Identifier: 1.1.5.1.1
Parent bin: Photosynthesis > photophosphorylation > linear electron flow > ferredoxin electron carrier activities

Genes assigned to this bin (14):
- Gohir.A03G192900
- Gohir.A03G193000
- Gohir.A05G080700
- Gohir.A12G027700
- Gohir.A13G036200
- Gohir.A13G222600
- Gohir.D02G213900
- Gohir.D02G214000
- Gohir.D05G083700
- Gohir.D05G083850
- Gohir.D08G015400
- Gohir.D12G027100
- Gohir.D13G034500
- Gohir.D13G227400
